Organism: Leminorella richardii. Proteins placed by automatic annotation (unreviewed entries).

Sub-pathway: 5-phospho-alpha-D-ribose 1-diphosphate from D-ribose 5-phosphate (route I)
Step 1 of 1: ribose-phosphate diphosphokinase (EC 2.7.6.1). Genes: prs (NCTC12151_02043, A0A2X4USE7)
  D-ribose 5-phosphate + ATP = 5-phospho-alpha-D-ribose 1-diphosphate + AMP + H(+) [RHEA:15609]

Not placed at a step:
Member: phosphopentomutase (EC 5.4.2.7). Genes: deoB (NCTC12151_02569, A0A2X4URA4)
  alpha-D-ribose 1-phosphate = D-ribose 5-phosphate [RHEA:18793]
  2-deoxy-alpha-D-ribose 1-phosphate = 2-deoxy-D-ribose 5-phosphate [RHEA:27658]

Pathway: 5-phospho-alpha-D-ribose 1-diphosphate biosynthesis (metabolic intermediate biosynthesis) in Leminorella richardii.
